Protein translocation > chloroplast > thylakoid membrane SRP insertion system > SRP receptor protein (cpFtsY)
Triticum dicoccoides, MapMan bin assignment (PLAZA 5.0)

Identifier: 23.1.7.4
Parent bin: Protein translocation > chloroplast > thylakoid membrane SRP insertion system

Genes assigned to this bin (2):
- TRIDC3AG070970
- TRIDC3BG080960
